# External stimuli response > light > UV-A/blue light > cryptochrome-mediated photoperception > cryptochrome-signalling inhibitor (BIC)

Organism: Oryza sativa ssp. japonica
Source: MapMan bin assignment (PLAZA 5.0)

Genes assigned to this bin (2):
- LOC4329552 (uncharacterized LOC4329552)
- LOC4335778 (uncharacterized LOC4335778)

Identifier: 26.1.2.1.3
Parent bin: External stimuli response > light > UV-A/blue light > cryptochrome-mediated photoperception
